A KEGG organism pathway
Organism: Gimesia maris (Prokaryotes > Bacteria > Planctomycetota > Gimesia)
The steps and any description are KEGG's general ones. This genome's genes are matched to them by orthology.

[Genes]
* secY (GmarT_55720): Protein translocase subunit SecY [K03076]
* GmarT_56020: preprotein translocase subunit SecE [K03073]
* GmarT_20910: preprotein translocase subunit SecG [K03075]
* GmarT_25200: bifunctional preprotein translocase subunit SecD/SecF [K12257]
* GmarT_25190: preprotein translocase subunit YajC [K03210]
* yidC (GmarT_27910): Membrane protein insertase YidC [K03217]
* GmarT_20730: preprotein translocase subunit SecA [K03070; EC 7.4.2.8]
* GmarT_43900: preprotein translocase subunit SecA [K03070; EC 7.4.2.8]
* GmarT_57440: preprotein translocase subunit SecA [K03070; EC 7.4.2.8]
* ffh (GmarT_31540): Signal recognition particle protein [K03106; EC 3.6.5.4]
* ftsY (GmarT_34990): Signal recognition particle receptor FtsY [K03110]
* GmarT_24660: twin arginine translocase protein A [K03116]
* GmarT_24670: twin arginine translocase protein A [K03116]
* tatC2 (GmarT_04150): Sec-independent protein translocase protein TatCy [K03118]
* GmarT_40410: lipoprotein signal peptidase [K03101; EC 3.4.23.36]

This pathway is Protein export - Gimesia maris.
KEGG pathway gmr03060
Class: Genetic Information Processing > Folding, sorting and degradation
